Vesicle trafficking > endocytic trafficking > ESCRT-mediated sorting > ESCRT-II complex > component VPS22
Davidia involucrata, MapMan bin assignment (PLAZA 5.0)

Identifier: 22.4.1.2.1
Parent bin: Vesicle trafficking > endocytic trafficking > ESCRT-mediated sorting > ESCRT-II complex

Genes assigned to this bin (2):
- Dinv22273
- Dinv40739
